Propanoate metabolism - Arthrobacter alpinus A3
KEGG pathway arw00640
Organism: Arthrobacter alpinus A3 (Prokaryotes > Bacteria > Actinomycetota > Arthrobacter)
Derived from the reference map by orthology, which does not show that the pathway is active here.
Class: Metabolism > Carbohydrate metabolism

Reactions:
Propanoyl-CoA <=> Propenoyl-CoA. Propanoyl-CoA + Oxygen <=> Propenoyl-CoA + Hydrogen peroxide (R12356, EC 1.3.3.6). Catalysed by acyl-CoA oxidase: MB46_05305.
Propenoyl-CoA <=> 3-Hydroxypropionyl-CoA. 3-Hydroxypropionyl-CoA <=> Propenoyl-CoA + H2O (R03045, EC 4.2.1.17). Catalysed by 3-hydroxyacyl-CoA dehydrogenase / enoyl-CoA hydratase / 3-hydroxybutyryl-CoA epimerase: MB46_11900.
3-Oxopropanoate => Acetyl-CoA. 3-Oxopropanoate + CoA + NAD+ <=> Acetyl-CoA + CO2 + NADH + H+ (R00705, EC 1.2.1.18, 1.2.1.27). Catalysed by malonate-semialdehyde dehydrogenase (acetylating) / methylmalonate-semialdehyde dehydrogenase: MB46_00295, MB46_06135.
3-Oxopropanoate => Acetyl-CoA. 3-Oxopropanoate + CoA + NADP+ <=> Acetyl-CoA + CO2 + NADPH + H+ (R00706, EC 1.2.1.18). Catalysed by malonate-semialdehyde dehydrogenase (acetylating) / methylmalonate-semialdehyde dehydrogenase: MB46_00295, MB46_06135.
Propanoyl-CoA => (S)-Methylmalonyl-CoA. ATP + Propanoyl-CoA + HCO3- <=> ADP + Orthophosphate + (S)-Methylmalonyl-CoA (R01859, EC 6.4.1.3). Catalysed by acetyl-CoA/propionyl-CoA/long-chain acyl-CoA carboxylase, biotin carboxylase, biotin carboxyl carrier protein: MB46_01820, MB46_02790; propionyl-CoA/long-chain acyl-CoA carboxylase carboxyl transferase subunit: MB46_02885.
Oxaloacetate + Propanoyl-CoA <=> 2-Methylcitrate. 2-Methylcitrate + CoA <=> Propanoyl-CoA + Oxaloacetate + H2O (R00931, EC 2.3.3.5). Catalysed by 2-methylcitrate synthase: MB46_04365.
2-Methylcitrate => (Z)-But-2-ene-1,2,3-tricarboxylate. 2-Methylcitrate <=> (Z)-But-2-ene-1,2,3-tricarboxylate + H2O (R04424, EC 4.2.1.79). Catalysed by 2-methylcitrate dehydratase: MB46_04375.
(2S,3R)-3-Hydroxybutane-1,2,3-tricarboxylate <=> Succinate. (2S,3R)-3-Hydroxybutane-1,2,3-tricarboxylate <=> Pyruvate + Succinate (R00409, EC 4.1.3.30). Catalysed by methylisocitrate lyase: MB46_04370.
Propanoyl-CoA <=> Propionyladenylate. Propionyladenylate + CoA <=> AMP + Propanoyl-CoA (R00926, EC 6.2.1.1, 6.2.1.17). Catalysed by acetyl-CoA synthetase: MB46_17370, MB46_11280, MB46_05960; propionyl-CoA synthetase: prpE (MB46_04385).
Propionyladenylate <=> Propanoate. ATP + Propanoate <=> Diphosphate + Propionyladenylate (R01354, EC 6.2.1.1, 6.2.1.17). Catalysed by acetyl-CoA synthetase: MB46_17370, MB46_11280, MB46_05960; propionyl-CoA synthetase: prpE.
Thiamin diphosphate + 2-Oxobutanoate => 2-(alpha-Hydroxypropyl)thiamine diphosphate. 2-Oxobutanoate + Thiamin diphosphate <=> 2-(alpha-Hydroxypropyl)thiamine diphosphate + CO2 (R10996, EC 1.2.4.4). Catalysed by 2-oxoisovalerate dehydrogenase E1 component subunit alpha: MB46_16565, MB46_14370, MB46_03565; 2-oxoisovalerate dehydrogenase E1 component subunit beta: MB46_03570, MB46_16570, MB46_14365.
2-(alpha-Hydroxypropyl)thiamine diphosphate + Enzyme N6-(lipoyl)lysine <=> Enzyme N6-(S-propyldihydrolipoyl)lysine + Thiamin diphosphate (R10997, EC 1.2.4.4). Catalysed by 2-oxoisovalerate dehydrogenase E1 component subunit alpha: MB46_16565, MB46_14370, MB46_03565; 2-oxoisovalerate dehydrogenase E1 component subunit beta: MB46_03570, MB46_16570, MB46_14365.
Enzyme N6-(S-propyldihydrolipoyl)lysine => Enzyme N6-(dihydrolipoyl)lysine + Propanoyl-CoA. Propanoyl-CoA + Enzyme N6-(dihydrolipoyl)lysine <=> CoA + Enzyme N6-(S-propyldihydrolipoyl)lysine (R10998, EC 2.3.1.168). Catalysed by 2-oxoisovalerate dehydrogenase E2 component (dihydrolipoyl transacylase): MB46_03575, MB46_14360, MB46_16575.
Enzyme N6-(dihydrolipoyl)lysine => Enzyme N6-(lipoyl)lysine. Enzyme N6-(dihydrolipoyl)lysine + NAD+ <=> Enzyme N6-(lipoyl)lysine + NADH + H+ (R07618, EC 1.8.1.4). Catalysed by dihydrolipoyl dehydrogenase: MB46_08050.
beta-Alanine <=> 3-Oxopropanoate. beta-Alanine + 2-Oxoglutarate <=> 3-Oxopropanoate + L-Glutamate (R00908, EC 2.6.1.19). Catalysed by 4-aminobutyrate aminotransferase / (S)-3-amino-2-methylpropionate transaminase / 5-aminovalerate transaminase: MB46_14145.
Acetyl-CoA => Malonyl-CoA. ATP + Acetyl-CoA + HCO3- <=> ADP + Orthophosphate + Malonyl-CoA (R00742, EC 6.4.1.2). Catalysed by acetyl-CoA/propionyl-CoA/long-chain acyl-CoA carboxylase, biotin carboxylase, biotin carboxyl carrier protein: MB46_01820, MB46_02790.
(S)-Methylmalonate semialdehyde => Propanoyl-CoA. (S)-Methylmalonate semialdehyde + CoA + NAD+ <=> Propanoyl-CoA + CO2 + NADH + H+ (R00935, EC 1.2.1.27). Catalysed by malonate-semialdehyde dehydrogenase (acetylating) / methylmalonate-semialdehyde dehydrogenase: MB46_00295, MB46_06135.
Succinate <=> Succinyl-CoA. ATP + Succinate + CoA <=> ADP + Orthophosphate + Succinyl-CoA (R00405, EC 6.2.1.5). Catalysed by succinyl-CoA synthetase alpha subunit: MB46_01085; succinyl-CoA synthetase beta subunit: MB46_01080.

Modules complete in this genome:
Methylcitrate cycle (M00982)
